Protein homeostasis > protein quality control > ER Quality Control (ERQC) machinery > calnexin/calreticulin chaperone system
Oropetium thomaeum, MapMan bin assignment (PLAZA 5.0)

Identifier: 19.1.1.1
Parent bin: Protein homeostasis > protein quality control > ER Quality Control (ERQC) machinery
Child terms with annotated genes: Protein homeostasis > protein quality control > ER Quality Control (ERQC) machinery > calnexin/calreticulin chaperone system > CNX-CRT cycle (4); Protein homeostasis > protein quality control > ER Quality Control (ERQC) machinery > calnexin/calreticulin chaperone system > UDP-glucose glycoprotein glucosyltransferase (UGGT) (1); Protein homeostasis > protein quality control > ER Quality Control (ERQC) machinery > calnexin/calreticulin chaperone system > alpha-1,2 mannosidase (MNS) (1); Protein homeostasis > protein quality control > ER Quality Control (ERQC) machinery > calnexin/calreticulin chaperone system > alpha-1,2 exomannosidase (MNL) (2)

Protein homeostasis > protein quality control > ER Quality Control (ERQC) machinery > calnexin/calreticulin chaperone system > CNX-CRT cycle (4):
Ot_Chr3_g13064, Ot_Chr5_g03477, Ot_Chr6_g08724, Ot_Chr7_g24418

Protein homeostasis > protein quality control > ER Quality Control (ERQC) machinery > calnexin/calreticulin chaperone system > UDP-glucose glycoprotein glucosyltransferase (UGGT) (1):
Ot_Chr1_g19888

Protein homeostasis > protein quality control > ER Quality Control (ERQC) machinery > calnexin/calreticulin chaperone system > alpha-1,2 mannosidase (MNS) (1):
Ot_Chr4_g25155

Protein homeostasis > protein quality control > ER Quality Control (ERQC) machinery > calnexin/calreticulin chaperone system > alpha-1,2 exomannosidase (MNL) (2):
Ot_Chr1_g04162 Ot_Chr3_g12677
